MapMan bin: Protein degradation > peptidase families > metallopeptidase activities > carboxypeptidase activities > SOL carboxypeptidase
Species: Galdieria sulphuraria
Database: MapMan bin assignment (Mercator4 X4, Ensembl Plants 39)
Identifier: 19.5.5.7.2
Parent bin: Protein degradation > peptidase families > metallopeptidase activities > carboxypeptidase activities

Genes assigned to this bin (1):
- Gasu_56240 (carboxypeptidase M)
